Pathway: Nitrotoluene degradation - Vibrio mimicus
KEGG pathway vmi00633
Organism: Vibrio mimicus (Prokaryotes > Bacteria > other Gammaproteobacteria > Vibrio)
Genes are placed on KEGG's reference pathway by orthology. The organism may not use every step.
Class: Metabolism > Xenobiotics biodegradation and metabolism

## Reactions
Trinitrotoluene => 4-Hydroxylamino-2,6-dinitrotoluene. Trinitrotoluene + 2 NADPH + 2 H+ <=> 4-Hydroxylamino-2,6-dinitrotoluene + 2 NADP+ + H2O (R08014, EC 1.-.-.-). Catalysed by nitroreductase / dihydropteridine reductase: AL543_03935; N-ethylmaleimide reductase: AL543_01755.
Trinitrotoluene => 4-Hydroxylamino-2,6-dinitrotoluene. Trinitrotoluene + 2 NADH + 2 H+ <=> 4-Hydroxylamino-2,6-dinitrotoluene + 2 NAD+ + H2O (R08017, EC 1.-.-.-). Catalysed by nitroreductase / dihydropteridine reductase: AL543_03935; N-ethylmaleimide reductase: AL543_01755.
Trinitrotoluene => 2-Hydroxylamino-4,6-dinitrotoluene. Trinitrotoluene + 2 NADH + 2 H+ <=> 2-Hydroxylamino-4,6-dinitrotoluene + 2 NAD+ + H2O (R08042, EC 1.-.-.-). Catalysed by nitroreductase / dihydropteridine reductase: AL543_03935; N-ethylmaleimide reductase: AL543_01755.
